Carbohydrate-active enzymes of one genome, by CAZy family (locus or protein name [GenBank protein]).
Glycoside Hydrolases (GH) in 48 proteins; GlycosylTransferases (GT) in 44 proteins; Carbohydrate Esterases (CE) in 6 proteins; Carbohydrate-Binding Modules (CBM) in 10 proteins

GH1 (3): BTD92_01025 (Bglh_1) [APQ20405.1]; BTD92_04713 (BglB) [APQ23878.1]; BTD92_00829 (BglA) [APQ20218.1]
GH2 (3): BTD92_00652 (EbgA) [APQ20049.1]; BTD92_02158 (UidA) [APQ21473.1]; BTD92_03640 (LacZ) [APQ22888.1]
GH3 (2): BTD92_01620 (BglX) [APQ20969.1]; BTD92_02698 (NagZ) [APQ21987.1]
GH4 (3): BTD92_00023 (Aglb_1) (fragment) [APQ19448.1]; BTD92_02032 (ChbF) [APQ21356.1]; BTD92_04288 (MelA) [APQ23503.1]
GH8 (1): BTD92_00187 (BcsZ) [APQ19604.1]
GH13 (4): BTD92_04165 (Trea_2) [APQ23386.1]; BTD92_00140 (MalS) [APQ19562.1]; BTD92_01836 (AmyS) [APQ21168.1]; BTD92_02484 (GtfA) [APQ21787.1]
GH23 (4): BTD92_04004 (SlT) [APQ23232.1]; BTD92_00769 (MltC) [APQ20160.1]; BTD92_02614 (EmtA) [APQ21905.1]; BTD92_01180 (MltF) [APQ20544.1]
GH23+CBM50+CBM50 (1): BTD92_03777 (MltD) [APQ23021.1]
GH24 (2): BTD92_03327 (Rrrd_2) [APQ22584.1]; BTD92_02226 (Rrrd_1) [APQ21539.1]
GH25 (1): BTD92_01654 (AcM) [APQ21001.1]
GH31 (2): BTD92_00052 (Yici_1) [APQ19475.1]; BTD92_04550 (Yici_2) [APQ23739.1]
GH37 (2): BTD92_00199 (TreF) [APQ19616.1]; BTD92_02610 (Trea_1) [APQ21901.1]
GH38 (1): BTD92_03143 (MngB) [APQ22413.1]
GH43+CBM91 (1): BTD92_03712 (XynB) [APQ22958.1]
GH63 (1): BTD92_00648 (YgjK) [APQ20045.1]
GH65 (1): BTD92_02477 (KojP) [APQ21780.1]
GH73 (2): BTD92_00141 [APQ19563.1]; BTD92_02725 (FlgJ) [APQ22012.1]
GH77 (1): BTD92_00306 (MalQ) [APQ19721.1]
GH102 (1): BTD92_00920 (MltA) [APQ20303.1]
GH103 (1): BTD92_01040 (MltB) [APQ20420.1]
GH104 (1): BTD92_03070 [APQ22348.1]
GH186 (2): BTD92_02757 (MdoG) [APQ22044.1]; BTD92_02359 (MdoD) [APQ21668.1]
GHnc (3): BTD92_00874 (fragment) [APQ20262.1]; BTD92_03381 [APQ22638.1]; BTD92_02708 [APQ21997.1]
GT2 (11): BTD92_01732 (Wbbl_2) (fragment) [APQ21074.1]; BTD92_01398 (YfdH) [APQ20750.1]; BTD92_00094 (EpsJ) [APQ19516.1]; BTD92_01705 [APQ21048.1]; BTD92_01496 (ArnC) [APQ20847.1]; BTD92_03622 (IcaA) [APQ22870.1]; BTD92_01701 (KfoC) [APQ21044.1]; BTD92_01730 (Wbbl_1) (fragment) [APQ21072.1]; BTD92_00185 (BcsA) [APQ19602.1]; BTD92_02781 (PgaC) [APQ22067.1]; BTD92_02756 (MdoH) [APQ22043.1]
GT4 (5): BTD92_00081 (TagE) [APQ19503.1]; BTD92_01729 [APQ21071.1]; BTD92_01710 (KanE) [APQ21053.1]; BTD92_00078 (RfaG) [APQ19500.1]; BTD92_01716 (PimB) [APQ21059.1]
GT5 (1): BTD92_00294 (GlgA) [APQ19709.1]
GT8 (2): BTD92_00082 (Gspa_1) [APQ19504.1]; BTD92_00083 (Gspa_2) [APQ19505.1]
GT9 (4): BTD92_00088 (RfaC) [APQ19510.1]; BTD92_00077 (RfaQ) [APQ19499.1]; BTD92_00086 [APQ19508.1]; BTD92_00089 (RfaF) [APQ19511.1]
GT19 (1): BTD92_03808 (LpxB) [APQ23045.1]
GT20 (1): BTD92_01866 (OtsA) [APQ21195.1]
GT26 (1): BTD92_04639 (TagA) [APQ23812.1]
GT28 (1): BTD92_03902 (MurG) [APQ23136.1]
GT30 (1): BTD92_00075 (WaaA) [APQ19498.1]
GT35 (2): BTD92_00305 (Malp_4) [APQ19720.1]; BTD92_00295 (Malp_3) [APQ19710.1]
GT51 (4): BTD92_00326 (MrcA) [APQ19741.1]; BTD92_00518 (Pbpg_1) [APQ19923.1]; BTD92_03843 (MrcB) [APQ23079.1]; BTD92_01224 (PbpF) [APQ20583.1]
GT56 (1): BTD92_04641 (WecF) [APQ23814.1]
GT73 (1): BTD92_00085 [APQ19507.1]
GT83 (1): BTD92_01493 (ArnT) [APQ20844.1]
GT113 (1): BTD92_01727 (WbbI) [APQ21069.1]
GT119 (2): BTD92_03239 (MrdB) [APQ22501.1]; BTD92_03903 (FtsW) [APQ23137.1]
GT120 (1): BTD92_04640 [APQ23813.1]
GT121 (1): BTD92_00087 (RfaL) [APQ19509.1]
GT131 (1): BTD92_01726 [APQ21068.1]
GTnc (1): BTD92_01703 [APQ21046.1]
CE4+GH153 (1): BTD92_02780 (PgaB) [APQ22066.1]
CE8 (1): BTD92_03102 (YbhC) [APQ22379.1]
CE9 (2): BTD92_00595 (Naga_1) (fragment) [APQ19994.1]; BTD92_03199 (Naga_2) [APQ22469.1]
CE11 (1): BTD92_03896 (LpxC) [APQ23130.1]
CEnc (1): BTD92_04093 (NanS) [APQ23317.1]
CBM5+CBM5+CBM5+CBM5+CBM5+GH18 (1): BTD92_00384 (ChiA) [APQ19799.1]
CBM34+GH13 (1): BTD92_03583 (MalZ) [APQ22831.1]
CBM48+GH13 (2): BTD92_00291 (GlgB) [APQ19706.1]; BTD92_00292 (GlgX) [APQ19707.1]
CBM50 (4): BTD92_00865 (Nlpd_1) [APQ20254.1]; BTD92_00997 (Nlpd_2) [APQ20377.1]; BTD92_01078 [APQ20451.1]; BTD92_01905 (LytM) [APQ21233.1]

Name of this entry: Escherichia coli tolC-.